A KEGG organism pathway
Organism: Microvirga lotononidis (Prokaryotes > Bacteria > Alphaproteobacteria > Microvirga)
Genes are placed on KEGG's reference pathway by orthology. The organism may not use every step.

## Reaction sequence 1
Step 1: Pyruvate + Thiamin diphosphate => 2-(alpha-Hydroxyethyl)thiamine diphosphate. Pyruvate + Thiamin diphosphate <=> 2-(alpha-Hydroxyethyl)thiamine diphosphate + CO2 (R00014, EC 1.2.4.1). Catalysed by pyruvate dehydrogenase E1 component subunit alpha: pdhA (U0023_20405); pyruvate dehydrogenase E1 component subunit beta: U0023_20400; pyruvate dehydrogenase E1 component: U0023_09085.
Step 2: 2-(alpha-Hydroxyethyl)thiamine diphosphate + Enzyme N6-(lipoyl)lysine <=> [Dihydrolipoyllysine-residue acetyltransferase] S-acetyldihydrolipoyllysine + Thiamin diphosphate (R03270, EC 1.2.4.1). Catalysed by pyruvate dehydrogenase E1 component subunit alpha: pdhA; pyruvate dehydrogenase E1 component subunit beta: U0023_20400; pyruvate dehydrogenase E1 component: U0023_09085.
Step 3: [Dihydrolipoyllysine-residue acetyltransferase] S-acetyldihydrolipoyllysine <=> Acetyl-CoA + Enzyme N6-(dihydrolipoyl)lysine. Acetyl-CoA + Enzyme N6-(dihydrolipoyl)lysine <=> CoA + [Dihydrolipoyllysine-residue acetyltransferase] S-acetyldihydrolipoyllysine (R02569, EC 2.3.1.12). Catalysed by pyruvate dehydrogenase E2 component (dihydrolipoyllysine-residue acetyltransferase): U0023_20390.
  Alternative to steps 1-3: Pyruvate => Acetyl-CoA. Pyruvate + CoA + NAD+ <=> Acetyl-CoA + CO2 + NADH + H+ (R00209, EC 1.2.1.104). Catalysed by pyruvate dehydrogenase E1 component subunit alpha: pdhA; pyruvate dehydrogenase E1 component subunit beta: U0023_20400; pyruvate dehydrogenase E1 component: U0023_09085; dihydrolipoyl dehydrogenase: lpdA (U0023_20385), lpdA (U0023_09730), lpdA (U0023_11660); pyruvate dehydrogenase E2 component (dihydrolipoyllysine-residue acetyltransferase): U0023_20390.
Step 4: Enzyme N6-(dihydrolipoyl)lysine <=> Enzyme N6-(lipoyl)lysine. Enzyme N6-(dihydrolipoyl)lysine + NAD+ <=> Enzyme N6-(lipoyl)lysine + NADH + H+ (R07618, EC 1.8.1.4). Catalysed by dihydrolipoyl dehydrogenase: lpdA.

## Reaction sequence 2
Step 1: Acetyl-CoA <=> Acetyl phosphate. Acetyl-CoA + Orthophosphate <=> CoA + Acetyl phosphate (R00230, EC 2.3.1.8). Catalysed by phosphate acetyltransferase: U0023_21890.
Step 2: Acetyl phosphate <=> Acetate. ATP + Acetate <=> ADP + Acetyl phosphate (R00315, EC 2.7.2.1). Catalysed by acetate kinase: U0023_21885.

## Reaction sequence 3
Step 1: Phosphoenolpyruvate + CO2 => Oxaloacetate. Orthophosphate + Oxaloacetate <=> H2O + Phosphoenolpyruvate + CO2 (R00345, EC 4.1.1.31). Catalysed by phosphoenolpyruvate carboxylase: ppc (U0023_10750).
Step 2: Oxaloacetate <=> (S)-Malate. (S)-Malate + NAD+ <=> Oxaloacetate + NADH + H+ (R00342, EC 1.1.1.37). Catalysed by malate dehydrogenase: mdh (U0023_09705).

## Reaction sequence 4
Step 1: (S)-Malate <=> Pyruvate + CO2. (S)-Malate + NADP+ <=> Pyruvate + CO2 + NADPH + H+ (R00216, EC 1.1.1.40). Catalysed by malate dehydrogenase (oxaloacetate-decarboxylating)(NADP+): U0023_22785, U0023_04820.
Step 2: Pyruvate <=> Phosphoenolpyruvate. ATP + Pyruvate + Orthophosphate <=> AMP + Phosphoenolpyruvate + Diphosphate (R00206, EC 2.7.9.1). Catalysed by pyruvate, orthophosphate dikinase: ppdK (U0023_14885).

## Further reactions
  Phosphoenolpyruvate => Pyruvate. ATP + Pyruvate <=> ADP + Phosphoenolpyruvate (R00200, EC 2.7.1.40). Catalysed by pyruvate kinase: pyk (U0023_05270).
  Acetyl phosphate => Acetate. Acetyl phosphate + H2O <=> Acetate + Orthophosphate (R00317, EC 3.6.1.7). Catalysed by acylphosphatase: U0023_17955.
  Acetyl-CoA + Formate <=> Pyruvate. Acetyl-CoA + Formate <=> CoA + Pyruvate (R00212, EC 2.3.1.54). Catalysed by formate C-acetyltransferase: pflB (U0023_06925).
  Acetate <=> Acetyl adenylate. ATP + Acetate <=> Diphosphate + Acetyl adenylate (R00316, EC 6.2.1.1). Catalysed by acetyl-CoA synthetase: acs (U0023_01675), acs (U0023_09315).
  Acetyl adenylate <=> Acetyl-CoA. Acetyl adenylate + CoA <=> AMP + Acetyl-CoA (R00236, EC 6.2.1.1). Catalysed by acetyl-CoA synthetase: acs.
  Acetyl-CoA => Acetoacetyl-CoA. 2 Acetyl-CoA <=> CoA + Acetoacetyl-CoA (R00238, EC 2.3.1.9). Catalysed by acetyl-CoA C-acetyltransferase: U0023_32340, U0023_09870, U0023_10460, U0023_12490.
  Acetyl-CoA => (R)-2-Hydroxybutane-1,2,4-tricarboxylate. Acetyl-CoA + H2O + 2-Oxoglutarate <=> (R)-2-Hydroxybutane-1,2,4-tricarboxylate + CoA (R00271, EC 2.3.3.14). Catalysed by homocitrate synthase NifV: U0023_27450.
  Acetyl-CoA => (S)-Malate. (S)-Malate + CoA <=> Acetyl-CoA + H2O + Glyoxylate (R00472, EC 2.3.3.9). Catalysed by malate synthase: U0023_04770.
  Pyruvate => Acetate. Pyruvate + Ubiquinone + H2O <=> Acetate + Ubiquinol + CO2 (R03145, EC 1.2.5.1). Catalysed by pyruvate dehydrogenase (quinone): poxB (U0023_31480), U0023_18500.
  Acetyl-CoA => Malonyl-CoA. ATP + Acetyl-CoA + HCO3- <=> ADP + Orthophosphate + Malonyl-CoA (R00742, EC 6.4.1.2). Catalysed by acetyl-CoA carboxylase, biotin carboxylase subunit: accC (U0023_21635); acetyl-CoA carboxylase carboxyl transferase subunit alpha: U0023_10425; acetyl-CoA carboxylase carboxyl transferase subunit beta: accD (U0023_07480); acetyl-CoA carboxylase biotin carboxyl carrier protein: accB (U0023_21630).
  Acetyl-CoA => alpha-Isopropylmalate. alpha-Isopropylmalate + CoA <=> Acetyl-CoA + 3-Methyl-2-oxobutanoic acid + H2O (R01213, EC 2.3.3.13). Catalysed by 2-isopropylmalate synthase: U0023_01580, cimA (U0023_16435).
  (R)-Lactate => Pyruvate. (R)-Lactate + 2 Ferricytochrome c <=> Pyruvate + 2 Ferrocytochrome c + 2 H+ (R00197, EC 1.1.2.4). Catalysed by D-lactate dehydrogenase (cytochrome): U0023_01920.
  (R)-Lactate <=> Pyruvate. (R)-Lactate + NAD+ <=> Pyruvate + NADH + H+ (R00704, EC 1.1.1.28). Catalysed by D-lactate dehydrogenase: U0023_29735, U0023_06915.
  Oxaloacetate <=> Phosphoenolpyruvate. ATP + Oxaloacetate <=> ADP + Phosphoenolpyruvate + CO2 (R00341, EC 4.1.1.49). Catalysed by phosphoenolpyruvate carboxykinase (ATP): U0023_07410.
  Phosphoenolpyruvate => Pyruvate. Nucleoside triphosphate + Pyruvate <=> NDP + Phosphoenolpyruvate (R02320, EC 2.7.1.40). Catalysed by pyruvate kinase: pyk.
  (S)-Malate <=> Fumarate. (S)-Malate <=> Fumarate + H2O (R01082, EC 4.2.1.2). Catalysed by fumarate hydratase, class II: fumC (U0023_01900).
  (S)-Lactate => Pyruvate. (S)-Lactate + 2 Ferricytochrome c <=> Pyruvate + 2 Ferrocytochrome c + 2 H+ (R00196, EC 1.1.2.3). Catalysed by L-lactate dehydrogenase (cytochrome): U0023_22070.
  Ethanol <=> Acetaldehyde. Ethanol + NADP+ <=> Acetaldehyde + NADPH + H+ (R00746, EC 1.1.1.2). Catalysed by alcohol dehydrogenase (NADP+): U0023_30190, U0023_10835.
  Acetaldehyde <=> Acetate. Acetaldehyde + NAD+ + H2O <=> Acetate + NADH + H+ (R00710, EC 1.2.1.3). Catalysed by aldehyde dehydrogenase (NAD+): U0023_25070, U0023_27715, U0023_32215, U0023_17910.
  Ethanol <=> Acetaldehyde. Ethanol + NAD+ <=> Acetaldehyde + NADH + H+ (R00754, EC 1.1.1.1). Catalysed by alcohol dehydrogenase: U0023_25850, U0023_02850; S-(hydroxymethyl)glutathione dehydrogenase / alcohol dehydrogenase: U0023_24375, U0023_26415, U0023_07170; alcohol dehydrogenase, propanol-preferring: U0023_02430.
  (R)-S-Lactoylglutathione => (R)-Lactate. (R)-S-Lactoylglutathione + H2O <=> Glutathione + (R)-Lactate (R01736, EC 3.1.2.6). Catalysed by hydroxyacylglutathione hydrolase: U0023_07165, gloB (U0023_10435), U0023_15435.
  (R)-Lactaldehyde <=> Methylglyoxal. (R)-Lactaldehyde + NAD+ <=> Methylglyoxal + NADH + H+ (R02527, EC 1.1.1.79). Catalysed by glyoxylate/hydroxypyruvate reductase: U0023_13500.
  Methylglyoxal => Pyruvate. Methylglyoxal + NAD+ + H2O <=> Pyruvate + NADH + H+ (R00203, EC 1.2.1.22). Catalysed by lactaldehyde dehydrogenase / glycolaldehyde dehydrogenase: aldA (U0023_12950).
  (S)-Lactaldehyde => (S)-Lactate. (S)-Lactaldehyde + NAD+ + H2O <=> (S)-Lactate + NADH + H+ (R01446, EC 1.2.1.22). Catalysed by lactaldehyde dehydrogenase / glycolaldehyde dehydrogenase: aldA.
  (R)-S-Lactoylglutathione <=> Methylglyoxal. (R)-S-Lactoylglutathione <=> Glutathione + Methylglyoxal (R02530, EC 4.4.1.5). Catalysed by lactoylglutathione lyase: U0023_16205, U0023_18135.

The pathway described above: Pyruvate metabolism - Microvirga lotononidis
KEGG pathway mld00620
Class: Metabolism > Carbohydrate metabolism

## Modules complete in this genome
  Phosphate acetyltransferase-acetate kinase pathway, acetyl-CoA => acetate (M00579)
  CAM (Crassulacean acid metabolism), dark (M00168)
  Pyruvate oxidation, pyruvate => acetyl-CoA (M00307)
  CAM (Crassulacean acid metabolism), light (M00169)
